Pathway: Tryptophan metabolism - Aequorivita marisscotiae
KEGG pathway aequ00380
Organism: Aequorivita marisscotiae (Prokaryotes > Bacteria > Bacteroidota > Aequorivita)
Derived from the reference map by orthology, which does not show that the pathway is active here.
Only part of this genome's gene assignments is listed here.
Class: Metabolism > Amino acid metabolism

Reactions:
3-Hydroxy-L-kynurenine => 3-Hydroxyanthranilate. 3-Hydroxy-L-kynurenine + H2O <=> 3-Hydroxyanthranilate + L-Alanine (R02668, EC 3.7.1.3). Catalysed by kynureninase: kynU (QCQ61_07870).
L-Formylkynurenine => Formylanthranilate. L-Formylkynurenine + H2O <=> Formylanthranilate + L-Alanine (R03936, EC 3.7.1.3). Catalysed by kynureninase: kynU.
L-Kynurenine => Anthranilate. L-Kynurenine + H2O <=> Anthranilate + L-Alanine (R00987, EC 3.7.1.3). Catalysed by kynureninase: kynU.
2-Oxoadipate => Glutaryl-CoA. 2-Oxoadipate + CoA + NAD+ <=> Glutaryl-CoA + CO2 + NADH + H+ (R01933, EC 1.2.1.-). Catalysed by dihydrolipoyl dehydrogenase: lpdA (QCQ61_12830), lpdA (QCQ61_14180).
